Organism: Halobacteroides halobius DSM 5150, genome GCF_000328625.1 (Clostridia); 3 of 3 orthologous groups of one pathway present.

- ThrB, Homoserine kinase (COG0083; EC 2.7.1.39): HALHA_RS07755 (WP_015327238.1, 296 aa)
- SrkA, Homoserine kinase (COG2334; EC 2.7.1.39): HALHA_RS05810 (WP_015326854.1, 341 aa)
- ThrC, Threonine synthase (COG0498; EC 4.2.3.1): HALHA_RS10475 (WP_015327739.1, 497 aa)

Pathway or system: Threonine biosynthesis.
